Tetrahydrofolylpolyglutamate biosynthesis in Crypturellus soui

Class: Cofactor biosynthesis. Proteins placed by automatic annotation (unreviewed entries).

Member: tetrahydrofolate synthase (EC 6.3.2.17). Genes: Fpgs (CRYSOU_R11173, A0A7K4K508)
  (6S)-5,6,7,8-tetrahydrofolyl-(gamma-L-Glu)(n) + L-glutamate + ATP = (6S)-5,6,7,8-tetrahydrofolyl-(gamma-L-Glu)(n+1) + ADP + phosphate + H(+) [RHEA:10580]
